Organism: Dialister histaminiformans. Proteins placed by automatic annotation (unreviewed entries).

Sub-pathway: (S)-malate from fumarate
Step 1 of 1: fumarate hydratase (EC 4.2.1.2). Genes: fumC (SAMN02910343_01286, A0A1G5WC67)
  (S)-malate = fumarate + H2O [RHEA:12460]

Pathway: tricarboxylic acid cycle (carbohydrate metabolism) in Dialister histaminiformans.
